Protein biosynthesis > translation initiation > Pre-Initiation Complex (PIC) module > eIF3 mRNA-to-PIC binding complex > component eIF3d
Chlamydomonas reinhardtii, MapMan bin assignment (PLAZA 5.0)

Identifier: 17.4.1.3.4
Parent bin: Protein biosynthesis > translation initiation > Pre-Initiation Complex (PIC) module > eIF3 mRNA-to-PIC binding complex

Genes assigned to this bin (1):
- CHLRE_05g242300v5 (uncharacterized protein)
